Organism: Croceicoccus marinus. Proteins placed by automatic annotation (unreviewed entries).

Member: ethanolamine ammonia-lyase (EC 4.3.1.7). Genes: eutB (A9D14_07340, A0A1Z1FB67), eutC (A9D14_07345, A0A1Z1FBB6)
  ethanolamine = acetaldehyde + NH4(+) [RHEA:15313]

Pathway: ethanolamine degradation (amine and polyamine degradation) in Croceicoccus marinus.
